One subsystem of AGORA2 Bacteroides fragilis str 3986 T B 9, a genome-scale metabolic model of Bacteroides fragilis str 3986 T B 9, version 2.01: 236 reactions.

1. meso-2,6-Diaminoheptanedioate diffusion extracellular to periplasm
   meso-2,6-Diaminoheptanedioate [extracellular space] ⇌ meso-2,6-Diaminoheptanedioate [periplasm]

2. M-diaminopimelic acid ABC transport, periplasmatic
   meso-2,6-Diaminoheptanedioate [periplasm] + ATP [cytosol] + Water [cytosol] → meso-2,6-Diaminoheptanedioate [cytosol] + ADP [cytosol] + proton [cytosol] + hydrogenphosphate [cytosol]

3. 2-Oxobutanoate diffusion extracellular to periplasm
   2-Oxobutanoate [extracellular space] ⇌ 2-Oxobutanoate [periplasm]

4. 2-Oxobutanoate transport via proton symport, reversible, periplasmatic
   2-Oxobutanoate [periplasm] + proton [periplasm] ⇌ 2-Oxobutanoate [cytosol] + proton [cytosol]

5. 4-Aminobutanoate diffusion extracellular to periplasm
   4-Aminobutanoate [extracellular space] ⇌ 4-Aminobutanoate [periplasm]

6. Transport of 4-Aminobutyrate  via Proton Symport, Reversible, periplasmatic
   4-Aminobutanoate [periplasm] + proton [periplasm] ⇌ 4-Aminobutanoate [cytosol] + proton [cytosol]

7. 7-Dehydrochenodeoxycholate diffusion extracellular to periplasm
   7-Dehydrochenodeoxycholate [extracellular space] ⇌ 7-Dehydrochenodeoxycholate [periplasm]

8. 3alpha,12alpha-Dihydroxy-7-oxo-5beta-cholanate diffusion extracellular to periplasm
   3alpha,12alpha-Dihydroxy-7-oxo-5beta-cholanate [extracellular space] ⇌ 3alpha,12alpha-Dihydroxy-7-oxo-5beta-cholanate [periplasm]

9. Bile acid transport, 7-Dehydrocholate, periplasmatic
   3alpha,12alpha-Dihydroxy-7-oxo-5beta-cholanate [periplasm] + proton [periplasm] ⇌ 3alpha,12alpha-Dihydroxy-7-oxo-5beta-cholanate [cytosol] + proton [cytosol]

10. N-acetylneuraminate diffusion extracellular to periplasm
   N-acetylneuraminate [extracellular space] ⇌ N-acetylneuraminate [periplasm]

11. N-acetylneuraminic acid uptake via ABC transporter, periplasmatic
   N-acetylneuraminate [periplasm] + ATP [cytosol] + Water [cytosol] → N-acetylneuraminate [cytosol] + ADP [cytosol] + proton [cytosol] + hydrogenphosphate [cytosol]

12. acetate diffusion extracellular to periplasm
   Acetate [extracellular space] ⇌ Acetate [periplasm]

13. acetate transporter, periplasmatic
   Acetate [periplasm] ⇌ Acetate [cytosol]

14. Adenine diffusion extracellular to periplasm
   Adenine [extracellular space] ⇌ Adenine [periplasm]

15. Adenosine diffusion extracellular to periplasm
   Adenosine [extracellular space] ⇌ Adenosine [periplasm]

16. Adenosine Transport Cnt3, periplasmatic
   Adenosine [periplasm] + proton [periplasm] ⇌ Adenosine [cytosol] + proton [cytosol]

17. Adenosylcobalamin diffusion extracellular to periplasm
   Adenosylcobalamin [extracellular space] ⇌ Adenosylcobalamin [periplasm]

18. Adenosylcobalamin transport via ABC system, periplasmatic
   Adenosylcobalamin [periplasm] + ATP [cytosol] + Water [cytosol] → Adenosylcobalamin [cytosol] + ADP [cytosol] + proton [cytosol] + hydrogenphosphate [cytosol]

19. L-alanine diffusion extracellular to periplasm
   L-alanine [extracellular space] ⇌ L-alanine [periplasm]

20. L-Alanine Reversible Transport via Proton Symport, periplasmatic
   L-alanine [periplasm] + proton [periplasm] ⇌ L-alanine [cytosol] + proton [cytosol]

21. Amylopectin, 900 repeat units diffusion extracellular to periplasm
   Amylopectin, 900 repeat units [extracellular space] ⇌ Amylopectin, 900 repeat units [periplasm]

22. amylose (n=300 repeat units, alpha-1,4-glc) diffusion extracellular to periplasm
   amylose (n=300 repeat units, alpha-1,4-glc) [extracellular space] ⇌ amylose (n=300 repeat units, alpha-1,4-glc) [periplasm]

23. Arabinoxylan, 30 xyl_D, 18 arab_L, 3 gal, 3 glc_D diffusion extracellular to periplasm
   Arabinoxylan [extracellular space] ⇌ Arabinoxylan [periplasm]

24. Arabinotriose diffusion extracellular to periplasm
   Arabinotriose [extracellular space] ⇌ Arabinotriose [periplasm]

25. L-arabinose diffusion extracellular to periplasm
   L-arabinose [extracellular space] ⇌ L-arabinose [periplasm]

26. L-arabinose transport via ABC system, periplasmatic, EC 3.6.3.17
   L-arabinose [periplasm] + ATP [cytosol] + Water [cytosol] → ADP [cytosol] + L-arabinose [cytosol] + proton [cytosol] + hydrogenphosphate [cytosol]

27. L-arabinose transport via proton symport, periplasmatic
   L-arabinose [periplasm] + proton [periplasm] ⇌ L-arabinose [cytosol] + proton [cytosol]

28. L-arginine diffusion extracellular to periplasm
   L-arginine [extracellular space] ⇌ L-arginine [periplasm]

29. L arginine transport in via proton symport, periplasmatic
   L-arginine [periplasm] + proton [periplasm] → L-arginine [cytosol] + proton [cytosol]

30. Benzamide transport via proton symport, periplasm
   Benzamide [periplasm] + proton [periplasm] ⇌ Benzamide [cytosol] + proton [cytosol]

31. beta-glucuronidase reaction product export Benzoate, periplasmatic
   benzoate [cytosol] → benzoate [periplasm]

32. benzoate diffusion extracellular to periplasm
   benzoate [extracellular space] ⇌ benzoate [periplasm]

33. chenodeoxycholate diffusion extracellular to periplasm
   chenodeoxycholate [extracellular space] ⇌ chenodeoxycholate [periplasm]

34. Bile acid transport, chenodeoxycholate, periplasmatic
   chenodeoxycholate [periplasm] + proton [periplasm] ⇌ chenodeoxycholate [cytosol] + proton [cytosol]

35. calcium(2+) diffusion extracellular to periplasm, EC 3.6.3.8
   calcium(2+) [extracellular space] ⇌ calcium(2+) [periplasm]

36. Calcium transport via proton antiport, irreversible, periplasmatic
   calcium(2+) [periplasm] + proton [cytosol] → calcium(2+) [cytosol] + proton [periplasm]

37. Cob(I)alamin diffusion extracellular to periplasm
   Cob(I)alamin [extracellular space] ⇌ Cob(I)alamin [periplasm]

38. Cob(1)alamin transport via ABC system, periplasmatic, EC 3.6.3.33
   ATP [cytosol] + Cob(I)alamin [periplasm] + Water [cytosol] → ADP [cytosol] + Cob(I)alamin [cytosol] + proton [cytosol] + hydrogenphosphate [cytosol]

39. Cob(II)alamin diffusion extracellular to periplasm
   Cob(II)alamin [extracellular space] ⇌ Cob(II)alamin [periplasm]

40. Cob(II)alamin transport via ABC system, periplasmatic
   ATP [cytosol] + Cob(II)alamin [periplasm] + Water [cytosol] → ADP [cytosol] + Cob(II)alamin [cytosol] + proton [cytosol] + hydrogenphosphate [cytosol]

41. Cadmium diffusion extracellular to periplasm
   Cadmium [extracellular space] ⇌ Cadmium [periplasm]

42. cadmium transport out via antiport, reversible, periplasmatic
   Cadmium [cytosol] + proton [periplasm] + potassium [periplasm] ⇌ Cadmium [periplasm] + proton [cytosol] + potassium [cytosol]

43. potassium transport via uniport reversible (facilitated diffusion), periplasmatic
   potassium [periplasm] ⇌ potassium [cytosol]

44. potassium proton antiporter irreversible, periplasmatic
   proton [periplasm] + potassium [cytosol] → proton [cytosol] + potassium [periplasm]

45. potassium diffusion extracellular to periplasm
   potassium [extracellular space] ⇌ potassium [periplasm]

46. ZN2t4, periplasmatic
   proton [periplasm] + potassium [periplasm] + Zinc [cytosol] ⇌ proton [cytosol] + potassium [cytosol] + Zinc [periplasm]

47. Zinc diffusion extracellular to periplasm
   Zinc [extracellular space] ⇌ Zinc [periplasm]

48. zinc transport via ABC system, periplasmatic, EC 3.6.3.5
   ATP [cytosol] + Water [cytosol] + Zinc [periplasm] → ADP [cytosol] + proton [cytosol] + hydrogenphosphate [cytosol] + Zinc [cytosol]

49. L-cysteinylglycine diffusion extracellular to periplasm
   L-cysteinylglycine [extracellular space] ⇌ L-cysteinylglycine [periplasm]

50. L-cysteinylglycine transport via ABC system, periplasmatic
   ATP [cytosol] + L-cysteinylglycine [periplasm] + Water [cytosol] → ADP [cytosol] + L-cysteinylglycine [cytosol] + proton [cytosol] + hydrogenphosphate [cytosol]

51. Cholate diffusion extracellular to periplasm
   Cholate [extracellular space] ⇌ Cholate [periplasm]

52. Bile acid transport, cholate, periplasmatic
   Cholate [periplasm] + proton [periplasm] ⇌ Cholate [cytosol] + proton [cytosol]

53. Citrate diffusion extracellular to periplasm
   Citrate [extracellular space] ⇌ Citrate [periplasm]

54. iron (III) dicitrate transport via ABC system, periplasmatic
   ATP [cytosol] + 2 Citrate [periplasm] + Fe3+ [periplasm] + Water [cytosol] → ADP [cytosol] + 2 Citrate [cytosol] + Fe3+ [cytosol] + proton [cytosol] + hydrogenphosphate [cytosol]

55. Chloride diffusion extracellular to periplasm
   Chloride [extracellular space] ⇌ Chloride [periplasm]

56. Major Facilitator(MFS) TCDB:2.A.1.14.6, periplasmatic
   Chloride [periplasm] ⇌ Chloride [cytosol]

57. carbon dioxide diffusion extracellular to periplasm
   Carbon dioxide [extracellular space] ⇌ Carbon dioxide [periplasm]

58. CO2 Transporter via Diffusion, periplasmatic
   Carbon dioxide [periplasm] ⇌ Carbon dioxide [cytosol]

59. Co2+ diffusion extracellular to periplasm
   Co2+ [extracellular space] ⇌ Co2+ [periplasm]

60. cobalt transport in/out via permease (no H+), periplasmatic
   Co2+ [cytosol] ⇌ Co2+ [periplasm]

61. Cu2+ diffusion extracellular to periplasm
   Cu2+ [extracellular space] ⇌ Cu2+ [periplasm]

62. Copper transport via ABC system, periplasmatic
   ATP [cytosol] + Cu2+ [periplasm] + Water [cytosol] → ADP [cytosol] + Cu2+ [cytosol] + proton [cytosol] + hydrogenphosphate [cytosol]

63. L-cysteine diffusion extracellular to periplasm
   L-cysteine [extracellular space] ⇌ L-cysteine [periplasm]

64. Cytidine diffusion extracellular to periplasm
   Cytidine [extracellular space] ⇌ Cytidine [periplasm]

65. Cytidine Transport in via Proton Symport, Reversible, periplasmatic
   Cytidine [periplasm] + proton [periplasm] ⇌ Cytidine [cytosol] + proton [cytosol]

66. 2-deoxyadenosine diffusion extracellular to periplasm
   2-deoxyadenosine [extracellular space] ⇌ 2-deoxyadenosine [periplasm]

67. deoxyadenosine transport in via proton symport reversible, periplasmatic
   2-deoxyadenosine [periplasm] + proton [periplasm] ⇌ 2-deoxyadenosine [cytosol] + proton [cytosol]

68. Deoxycholate exporter, periplasmatic
   deoxycholic acid [cytosol] + proton [cytosol] ⇌ deoxycholic acid [periplasm] + proton [periplasm]

69. deoxycholic acid diffusion extracellular to periplasm
   deoxycholic acid [extracellular space] ⇌ deoxycholic acid [periplasm]

70. Deoxycytidine diffusion extracellular to periplasm
   Deoxycytidine [extracellular space] ⇌ Deoxycytidine [periplasm]

71. deoxycytidine transport in via proton symport reversible, periplasmatic
   Deoxycytidine [periplasm] + proton [periplasm] ⇌ Deoxycytidine [cytosol] + proton [cytosol]

72. Dextrin diffusion extracellular to periplasm
   Dextrin [extracellular space] ⇌ Dextrin [periplasm]

73. Dextrin uptake via ABC transporter, periplasmatic
   ATP [cytosol] + Dextrin [periplasm] + Water [cytosol] → ADP [cytosol] + Dextrin [cytosol] + proton [cytosol] + hydrogenphosphate [cytosol]

74. Deoxyguanosine diffusion extracellular to periplasm
   Deoxyguanosine [extracellular space] ⇌ Deoxyguanosine [periplasm]

75. deoxyguanosine transport in via proton symport, periplasmatic
   Deoxyguanosine [periplasm] + proton [periplasm] → Deoxyguanosine [cytosol] + proton [cytosol]

76. Deoxyinosine diffusion extracellular to periplasm
   Deoxyinosine [extracellular space] ⇌ Deoxyinosine [periplasm]

77. deoxyinosine transport in via proton symport, periplasmatic
   Deoxyinosine [periplasm] + proton [periplasm] → Deoxyinosine [cytosol] + proton [cytosol]

78. Dimethylamine diffusion extracellular to periplasm
   Dimethylamine [extracellular space] ⇌ Dimethylamine [periplasm]

79. Dimethylamine transport via proton symport, reversible, periplasmatic
   Dimethylamine [periplasm] + proton [periplasm] ⇌ Dimethylamine [cytosol] + proton [cytosol]

80. Deoxyuridine diffusion extracellular to periplasm
   Deoxyuridine [extracellular space] ⇌ Deoxyuridine [periplasm]

81. deoxyuridine transport in via proton symport, periplasmatic
   Deoxyuridine [periplasm] + proton [periplasm] → Deoxyuridine [cytosol] + proton [cytosol]

82. Fe2+ diffusion extracellular to periplasm
   Fe2+ [extracellular space] ⇌ Fe2+ [periplasm]

83. iron (II) transport via ABC system, periplasmatic
   ATP [cytosol] + Fe2+ [periplasm] + Water [cytosol] → ADP [cytosol] + Fe2+ [cytosol] + proton [cytosol] + hydrogenphosphate [cytosol]

84. Fe3+ diffusion extracellular to periplasm
   Fe3+ [extracellular space] ⇌ Fe3+ [periplasm]

85. iron (III) transport via ABC system, periplasmatic, EC 3.6.3.30
   ATP [cytosol] + Fe3+ [periplasm] + Water [cytosol] → ADP [cytosol] + Fe3+ [cytosol] + proton [cytosol] + hydrogenphosphate [cytosol]

86. Formate diffusion extracellular to periplasm
   Formate [extracellular space] ⇌ Formate [periplasm]

87. formate transport via diffusion, periplasmatic
   Formate [periplasm] ⇌ Formate [cytosol]

88. D-Fructose diffusion extracellular to periplasm
   D-Fructose [extracellular space] ⇌ D-Fructose [periplasm]

89. D-fructose transport in via proton symport reversible, periplasmatic
   D-Fructose [periplasm] + proton [periplasm] ⇌ D-Fructose [cytosol] + proton [cytosol]

90. Fumarate diffusion extracellular to periplasm
   Fumarate [extracellular space] ⇌ Fumarate [periplasm]

91. fumarate irreversible transport via symport, periplasmatic
   Fumarate [periplasm] + proton [periplasm] → Fumarate [cytosol] + proton [cytosol]

92. Fumarate transport via diffusion, periplasmatic
   Fumarate [cytosol] ⇌ Fumarate [periplasm]

93. D-Galactose diffusion extracellular to periplasm
   D-Galactose [extracellular space] ⇌ D-Galactose [periplasm]

94. D-galactose transport via ABC system, periplasmatic, EC 3.6.3.17
   ATP [cytosol] + D-Galactose [periplasm] + Water [cytosol] → ADP [cytosol] + D-Galactose [cytosol] + proton [cytosol] + hydrogenphosphate [cytosol]

95. D-Galactose Transport via Proton Symport, periplasmatic
   D-Galactose [periplasm] + 2 proton [periplasm] ⇌ D-Galactose [cytosol] + 2 proton [cytosol]

96. D-Glucosamine diffusion extracellular to periplasm
   D-Glucosamine [extracellular space] ⇌ D-Glucosamine [periplasm]

97. glucosamine transport (proton symport), periplasmatic
   D-Glucosamine [periplasm] + proton [periplasm] ⇌ D-Glucosamine [cytosol] + proton [cytosol]

98. glycolaldehyde diffusion extracellular to periplasm
   glycolaldehyde [extracellular space] ⇌ glycolaldehyde [periplasm]

99. Glycoaldehydye reversible transport, periplasmatic
   glycolaldehyde [periplasm] ⇌ glycolaldehyde [cytosol]

100. D-glucuronate diffusion extracellular to periplasm
   D-glucuronate [extracellular space] ⇌ D-glucuronate [periplasm]

101. glucuronate transport in via proton symport, periplasmatic
   D-glucuronate [periplasm] + proton [periplasm] ⇌ D-glucuronate [cytosol] + proton [cytosol]

102. D-glucose diffusion extracellular to periplasm
   D-glucose [extracellular space] ⇌ D-glucose [periplasm]

103. D-glucose transport via ABC system, periplasmatic, EC 3.6.3.17
   ATP [cytosol] + D-glucose [periplasm] + Water [cytosol] → ADP [cytosol] + D-glucose [cytosol] + proton [cytosol] + hydrogenphosphate [cytosol]

104. L-glutamate diffusion extracellular to periplasm
   L-glutamate [extracellular space] ⇌ L-glutamate [periplasm]

105. L-glutamate transport via proton symport, reversible, periplasmatic
   L-glutamate [periplasm] + proton [periplasm] ⇌ L-glutamate [cytosol] + proton [cytosol]

106. Glycerol diffusion extracellular to periplasm
   Glycerol [extracellular space] ⇌ Glycerol [periplasm]

107. Glycerol Transport via Channel, periplasmatic
   Glycerol [cytosol] ⇌ Glycerol [periplasm]

108. glycogen, structure 2 (glycogenin-1,6-{7[1,4-Glc], 4[1,4-Glc]}) diffusion extracellular to periplasm
   glycogen, structure 2 (glycogenin-1,6-{7[1,4-Glc], 4[1,4-Glc]}) [extracellular space] ⇌ glycogen, structure 2 (glycogenin-1,6-{7[1,4-Glc], 4[1,4-Glc]}) [periplasm]

109. glycogen, structure 4 (glycogenin-1,6-{2[1,4-Glc], [1,4-Glc]}) diffusion extracellular to periplasm
   glycogen, structure 4 (glycogenin-1,6-{2[1,4-Glc], [1,4-Glc]}) [extracellular space] ⇌ glycogen, structure 4 (glycogenin-1,6-{2[1,4-Glc], [1,4-Glc]}) [periplasm]

110. glycogen, structure 5 (glycogenin-2[1,4-Glc]) diffusion extracellular to periplasm
   glycogen, structure 5 (glycogenin-2[1,4-Glc]) [extracellular space] ⇌ glycogen, structure 5 (glycogenin-2[1,4-Glc]) [periplasm]

111. Glycine diffusion extracellular to periplasm
   Glycine [extracellular space] ⇌ Glycine [periplasm]

112. Guanosine diffusion extracellular to periplasm
   Guanosine [extracellular space] ⇌ Guanosine [periplasm]

113. Guanosine Transport in via Proton Symport Reversible, periplasmatic
   Guanosine [periplasm] + proton [periplasm] ⇌ Guanosine [cytosol] + proton [cytosol]

114. Oxidized glutathione diffusion extracellular to periplasm
   Oxidized glutathione [extracellular space] ⇌ Oxidized glutathione [periplasm]

115. oxidized glutathione irreversible uniport, periplasmatic
   Oxidized glutathione [periplasm] → Oxidized glutathione [cytosol]

116. Water diffusion extracellular to periplasm
   Water [extracellular space] ⇌ Water [periplasm]

117. H2O Transport via Diffusion, periplasmatic
   Water [periplasm] ⇌ Water [cytosol]

118. Hydrogen sulfide diffusion extracellular to periplasm
   Hydrogen sulfide [extracellular space] ⇌ Hydrogen sulfide [periplasm]

119. h2s transport (diffusion), periplasmatic
   Hydrogen sulfide [periplasm] ⇌ Hydrogen sulfide [cytosol]

120. hydrogen transport, periplasmatic
   Hydrogen [cytosol] ⇌ Hydrogen [periplasm]

121. Hydrogen diffusion extracellular to periplasm
   Hydrogen [extracellular space] ⇌ Hydrogen [periplasm]

122. lithocholate diffusion extracellular to periplasm
   lithocholate [extracellular space] ⇌ lithocholate [periplasm]

123. Lithocholate exporter, periplasmatic
   lithocholate [cytosol] + proton [cytosol] ⇌ lithocholate [periplasm] + proton [periplasm]

124. Hypoxanthine diffusion extracellular to periplasm
   Hypoxanthine [extracellular space] ⇌ Hypoxanthine [periplasm]

125. proton diffusion extracellular to periplasm
   proton [extracellular space] ⇌ proton [periplasm]

126. Indole diffusion extracellular to periplasm
   Indole [extracellular space] ⇌ Indole [periplasm]

127. Indole transport via proton symport, reversible, periplasmatic
   proton [periplasm] + Indole [periplasm] ⇌ proton [cytosol] + Indole [cytosol]

128. Inosine diffusion extracellular to periplasm
   Inosine [extracellular space] ⇌ Inosine [periplasm]

129. Inosine Transport in via Proton Symport, Reversible, periplasmatic
   proton [periplasm] + Inosine [periplasm] ⇌ proton [cytosol] + Inosine [cytosol]

130. Isobutyrate, 2-Methylpropanoate diffusion extracellular to periplasm
   Isobutyrate, 2-Methylpropanoate [extracellular space] ⇌ Isobutyrate, 2-Methylpropanoate [periplasm]

131. Isobutyrate transport via proton symport, periplasmatic
   proton [periplasm] + Isobutyrate, 2-Methylpropanoate [periplasm] ⇌ proton [cytosol] + Isobutyrate, 2-Methylpropanoate [cytosol]

132. Isocaproate diffusion extracellular to periplasm
   Isocaproate [extracellular space] ⇌ Isocaproate [periplasm]

133. Isocaproate transport via proton symport, periplasmatic
   proton [periplasm] + Isocaproate [periplasm] ⇌ proton [cytosol] + Isocaproate [cytosol]

134. Isovalerate, 3-Methylbutanoate diffusion extracellular to periplasm
   Isovalerate, 3-Methylbutanoate [extracellular space] ⇌ Isovalerate, 3-Methylbutanoate [periplasm]

135. Isovalerate transport via proton symport, periplasmatic
   proton [periplasm] + Isovalerate, 3-Methylbutanoate [periplasm] ⇌ proton [cytosol] + Isovalerate, 3-Methylbutanoate [cytosol]

136. Kestopentaose (4 fru, 1 glc inulin-type fructo-oligosaccharide) diffusion extracellular to periplasm
   Kestopentaose (4 fru, 1 glc inulin-type fructo-oligosaccharide) [extracellular space] ⇌ Kestopentaose (4 fru, 1 glc inulin-type fructo-oligosaccharide) [periplasm]

137. Kestotetraose (3 fru, 1 glc inulin-type fructo-oligosaccharide) diffusion extracellular to periplasm
   Kestotetraose (3 fru, 1 glc inulin-type fructo-oligosaccharide) [extracellular space] ⇌ Kestotetraose (3 fru, 1 glc inulin-type fructo-oligosaccharide) [periplasm]

138. Kestose (2 fru, 1 glc inulin-type fructo-oligosaccharide) diffusion extracellular to periplasm
   Kestose (2 fru, 1 glc inulin-type fructo-oligosaccharide) [extracellular space] ⇌ Kestose (2 fru, 1 glc inulin-type fructo-oligosaccharide) [periplasm]

139. D-lactate diffusion extracellular to periplasm
   D-lactate [extracellular space] ⇌ D-lactate [periplasm]

140. D-Lactate Transport via Proton Symport, periplasmatic
   proton [periplasm] + D-lactate [periplasm] ⇌ proton [cytosol] + D-lactate [cytosol]

141. L-lactate diffusion extracellular to periplasm
   L-lactate [extracellular space] ⇌ L-lactate [periplasm]

142. L-Lactate Reversible Transport via Proton Symport, periplasmatic
   proton [periplasm] + L-lactate [periplasm] ⇌ proton [cytosol] + L-lactate [cytosol]

143. Lactose diffusion extracellular to periplasm
   Lactose [extracellular space] ⇌ Lactose [periplasm]

144. lactose transport via ABC system (import), periplasmatic
   ATP [cytosol] + Water [cytosol] + Lactose [periplasm] → ADP [cytosol] + proton [cytosol] + Lactose [cytosol] + hydrogenphosphate [cytosol]

145. L-leucine diffusion extracellular to periplasm
   L-leucine [extracellular space] ⇌ L-leucine [periplasm]

146. L-leucine reversible transport via proton symport, periplasmatic
   proton [periplasm] + L-leucine [periplasm] ⇌ proton [cytosol] + L-leucine [cytosol]

147. L-lysine diffusion extracellular to periplasm
   L-lysine [extracellular space] ⇌ L-lysine [periplasm]

148. L-lysine transport out via proton antiport reversible, periplasmatic
   proton [periplasm] + L-lysine [cytosol] ⇌ proton [cytosol] + L-lysine [periplasm]

149. maltotriose diffusion extracellular to periplasm
   maltotriose [extracellular space] ⇌ maltotriose [periplasm]

150. Maltotriose transport via ABC system, periplasmatic, EC 3.6.3
   ATP [cytosol] + Water [cytosol] + maltotriose [periplasm] → ADP [cytosol] + proton [cytosol] + maltotriose [cytosol] + hydrogenphosphate [cytosol]

151. Maltose diffusion extracellular to periplasm
   Maltose [extracellular space] ⇌ Maltose [periplasm]

152. maltose transport via ABC system, periplasmatic, EC 3.6.3.19
   ATP [cytosol] + Water [cytosol] + Maltose [periplasm] → ADP [cytosol] + proton [cytosol] + Maltose [cytosol] + hydrogenphosphate [cytosol]

153. mannotriose (beta-1,4) diffusion extracellular to periplasm
   mannotriose (beta-1,4) [extracellular space] ⇌ mannotriose (beta-1,4) [periplasm]

154. mannotriose transport via ABC transporter, periplasmatic
   ATP [cytosol] + Water [cytosol] + mannotriose (beta-1,4) [periplasm] → ADP [cytosol] + proton [cytosol] + mannotriose (beta-1,4) [cytosol] + hydrogenphosphate [cytosol]

155. D-Mannose diffusion extracellular to periplasm
   D-Mannose [extracellular space] ⇌ D-Mannose [periplasm]

156. mannose transport via ABC transporter, periplasmatic
   ATP [cytosol] + Water [cytosol] + D-Mannose [periplasm] → ADP [cytosol] + proton [cytosol] + D-Mannose [cytosol] + hydrogenphosphate [cytosol]

157. Melibiose diffusion extracellular to periplasm
   Melibiose [extracellular space] ⇌ Melibiose [periplasm]

158. melibiose transport via ABC system (import), periplasmatic
   ATP [cytosol] + Water [cytosol] + Melibiose [periplasm] → ADP [cytosol] + proton [cytosol] + Melibiose [cytosol] + hydrogenphosphate [cytosol]

159. L-methionine diffusion extracellular to periplasm
   L-methionine [extracellular space] ⇌ L-methionine [periplasm]

160. magnesium diffusion extracellular to periplasm
   magnesium [extracellular space] ⇌ magnesium [periplasm]

161. magnesium transport via ABC system, periplasmatic
   ATP [cytosol] + Water [cytosol] + magnesium [periplasm] → ADP [cytosol] + proton [cytosol] + magnesium [cytosol] + hydrogenphosphate [cytosol]

162. magnesium transport in/out via permease (no H+), periplasmatic
   magnesium [cytosol] ⇌ magnesium [periplasm]

163. Menaquinone Secretion/ Uptake (Menaquinone 8), periplasmatic
   Menaquinone 8 [cytosol] ⇌ Menaquinone 8 [periplasm]

164. Menaquinone 8 diffusion extracellular to periplasm
   Menaquinone 8 [extracellular space] ⇌ Menaquinone 8 [periplasm]

165. Mn2+ diffusion extracellular to periplasm
   Mn2+ [extracellular space] ⇌ Mn2+ [periplasm]

166. manganese transport in via proton symport, periplasmatic
   proton [periplasm] + Mn2+ [periplasm] → proton [cytosol] + Mn2+ [cytosol]

167. Menaquinone 7 secretion, periplasmatic
   Menaquinone 7 [cytosol] → Menaquinone 7 [periplasm]

168. Menaquinone 7 diffusion extracellular to periplasm
   Menaquinone 7 [extracellular space] ⇌ Menaquinone 7 [periplasm]

169. Sodium diffusion extracellular to periplasm
   Sodium [extracellular space] ⇌ Sodium [periplasm]

170. Sodium Proton Antiporter (H:Na Is 1:1), periplasmatic
   proton [periplasm] + Sodium [cytosol] ⇌ proton [cytosol] + Sodium [periplasm]

171. Transport of Ammonium ion, periplasmatic
   Ammonium [periplasm] ⇌ Ammonium [cytosol]

172. Ammonium diffusion extracellular to periplasm
   Ammonium [extracellular space] ⇌ Ammonium [periplasm]

173. O2 transport in via diffusion, periplasmatic
   O2 [periplasm] → O2 [cytosol]

174. O2 diffusion extracellular to periplasm
   O2 [extracellular space] ⇌ O2 [periplasm]

175. phenylacetate diffusion extracellular to periplasm
   phenylacetate [extracellular space] ⇌ phenylacetate [periplasm]

176. phenylacetate transport in via proton symporter, periplasmatic
   proton [periplasm] + phenylacetate [periplasm] ⇌ proton [cytosol] + phenylacetate [cytosol]

177. Protoheme diffusion extracellular to periplasm
   Protoheme [extracellular space] ⇌ Protoheme [periplasm]

178. Heme transport via ABC system, periplasmatic
   ATP [cytosol] + Water [cytosol] + Protoheme [periplasm] → ADP [cytosol] + proton [cytosol] + Protoheme [cytosol] + hydrogenphosphate [cytosol]

179. L-phenylalanine diffusion extracellular to periplasm
   L-phenylalanine [extracellular space] ⇌ L-phenylalanine [periplasm]

180. L-phenylalanine reversible transport via proton symport, periplasmatic
   proton [periplasm] + L-phenylalanine [periplasm] ⇌ proton [cytosol] + L-phenylalanine [cytosol]

181. PIt6b irreversible, periplasmatic
   proton [periplasm] + hydrogenphosphate [periplasm] → proton [cytosol] + hydrogenphosphate [cytosol]

182. PIt7ir, periplasmatic
   3 Sodium [periplasm] + hydrogenphosphate [periplasm] → 3 Sodium [cytosol] + hydrogenphosphate [cytosol]

183. hydrogenphosphate diffusion extracellular to periplasm
   hydrogenphosphate [extracellular space] ⇌ hydrogenphosphate [periplasm]

184. Propionate transport via proton symport reversible, periplasmatic
   proton [cytosol] + Propionate [cytosol] ⇌ proton [periplasm] + Propionate [periplasm]

185. propionate diffusion extracellular to periplasm
   Propionate [extracellular space] ⇌ Propionate [periplasm]

186. Diphosphate export via proton symport, periplasmatic
   proton [cytosol] + Diphosphate [cytosol] → proton [periplasm] + Diphosphate [periplasm]

187. Diphosphate diffusion extracellular to periplasm
   Diphosphate [extracellular space] ⇌ Diphosphate [periplasm]

188. L-proline diffusion extracellular to periplasm
   L-proline [extracellular space] ⇌ L-proline [periplasm]

189. proline transporter, periplasmatic
   Sodium [periplasm] + L-proline [periplasm] ⇌ Sodium [cytosol] + L-proline [cytosol]

190. Putrescine diffusion extracellular to periplasm
   Putrescine [extracellular space] ⇌ Putrescine [periplasm]

191. Putrescine-ABC transport, periplasmatic, EC 3.6.3.31
   ATP [cytosol] + Water [cytosol] + Putrescine [periplasm] → ADP [cytosol] + proton [cytosol] + hydrogenphosphate [cytosol] + Putrescine [cytosol]

192. putrescine excretion (cytosol to extracellular), periplasmatic
   Putrescine [cytosol] → Putrescine [periplasm]

193. pyruvate diffusion extracellular to periplasm
   Pyruvate [extracellular space] ⇌ Pyruvate [periplasm]

194. Transport of Pyruvate Reversible via Proton Symport, periplasmatic
   proton [periplasm] + Pyruvate [periplasm] ⇌ proton [cytosol] + Pyruvate [cytosol]

195. Raffinose diffusion extracellular to periplasm
   Raffinose [extracellular space] ⇌ Raffinose [periplasm]

196. raffinose transport via ABC system (import), periplasmatic
   ATP [cytosol] + Water [cytosol] + Raffinose [periplasm] → ADP [cytosol] + proton [cytosol] + hydrogenphosphate [cytosol] + Raffinose [cytosol]

197. Riboflavin diffusion extracellular to periplasm
   Riboflavin [extracellular space] ⇌ Riboflavin [periplasm]

198. riboflavin transport in via proton symport reversible, periplasmatic
   proton [periplasm] + Riboflavin [periplasm] ⇌ proton [cytosol] + Riboflavin [cytosol]

199. L-serine diffusion extracellular to periplasm
   L-serine [extracellular space] ⇌ L-serine [periplasm]

200. L-serine reversible transport via proton symport, periplasmatic
   proton [periplasm] + L-serine [periplasm] ⇌ proton [cytosol] + L-serine [cytosol]

201. sulfate diffusion extracellular to periplasm
   sulfate [extracellular space] ⇌ sulfate [periplasm]

202. sulfate transport in via proton symport, periplasmatic
   proton [periplasm] + sulfate [periplasm] ⇌ proton [cytosol] + sulfate [cytosol]

203. Spermidine diffusion extracellular to periplasm
   Spermidine [extracellular space] ⇌ Spermidine [periplasm]

204. spermidine transport via ABC system, periplasmatic, EC 3.6.3.31
   ATP [cytosol] + Water [cytosol] + Spermidine [periplasm] → ADP [cytosol] + proton [cytosol] + hydrogenphosphate [cytosol] + Spermidine [cytosol]

205. starch, structure 1 (1,6-{7[1,4-Glc], 4[1,4-Glc]}) diffusion extracellular to periplasm
   starch, structure 1 (1,6-{7[1,4-Glc], 4[1,4-Glc]}) [extracellular space] ⇌ starch, structure 1 (1,6-{7[1,4-Glc], 4[1,4-Glc]}) [periplasm]

206. starch, structure 2 (1,6-{2[1,4-Glc], [1,4-Glc]}) diffusion extracellular to periplasm
   starch, structure 2 (1,6-{2[1,4-Glc], [1,4-Glc]}) [extracellular space] ⇌ starch, structure 2 (1,6-{2[1,4-Glc], [1,4-Glc]}) [periplasm]

207. Stachyose diffusion extracellular to periplasm
   Stachyose [extracellular space] ⇌ Stachyose [periplasm]

208. stachyose transport via ABC system (import), periplasmatic
   ATP [cytosol] + Water [cytosol] + Stachyose [periplasm] → ADP [cytosol] + proton [cytosol] + hydrogenphosphate [cytosol] + Stachyose [cytosol]

209. Succinate diffusion extracellular to periplasm
   Succinate [extracellular space] ⇌ Succinate [periplasm]

210. succinate transport via proton symport, periplasmatic
   proton [periplasm] + Succinate [periplasm] ⇌ proton [cytosol] + Succinate [cytosol]

211. Sucrose diffusion extracellular to periplasm
   Sucrose [extracellular space] ⇌ Sucrose [periplasm]

212. sucrose transport in via proton symport, periplasmatic
   proton [periplasm] + Sucrose [periplasm] → proton [cytosol] + Sucrose [cytosol]

213. Thiamin diffusion extracellular to periplasm
   Thiamin [extracellular space] ⇌ Thiamin [periplasm]

214. Thiamine Transport in via Proton Antiport, periplasmatic
   proton [cytosol] + Thiamin [periplasm] ⇌ proton [periplasm] + Thiamin [cytosol]

215. Thymidine diffusion extracellular to periplasm
   Thymidine [extracellular space] ⇌ Thymidine [periplasm]

216. Thymidine Transport in via Proton Symport Reversible, periplasmatic
   proton [periplasm] + Thymidine [periplasm] ⇌ proton [cytosol] + Thymidine [cytosol]

217. L-tryptophan diffusion extracellular to periplasm
   L-tryptophan [extracellular space] ⇌ L-tryptophan [periplasm]

218. L-tryptophan reversible transport via proton symport, periplasmatic
   proton [periplasm] + L-tryptophan [periplasm] ⇌ proton [cytosol] + L-tryptophan [cytosol]

219. tetradecanoate (n-C14:0) diffusion extracellular to periplasm
   tetradecanoate (n-C14:0) [extracellular space] ⇌ tetradecanoate (n-C14:0) [periplasm]

220. Tetradecanoate transport via proton symport, periplasmatic
   proton [periplasm] + tetradecanoate (n-C14:0) [periplasm] → proton [cytosol] + tetradecanoate (n-C14:0) [cytosol]

221. Tyr-194 of apo-glycogenin protein (primer for glycogen synthesis) diffusion extracellular to periplasm
   Tyr-194 of apo-glycogenin protein (primer for glycogen synthesis) [extracellular space] ⇌ Tyr-194 of apo-glycogenin protein (primer for glycogen synthesis) [periplasm]

222. uracil diffusion extracellular to periplasm
   uracil [extracellular space] ⇌ uracil [periplasm]

223. uracil transport in via proton symport, periplasmatic
   proton [periplasm] + uracil [periplasm] → proton [cytosol] + uracil [cytosol]

224. Urea diffusion extracellular to periplasm
   Urea [extracellular space] ⇌ Urea [periplasm]

225. Urea Transport via Facilitate Diffusion, periplasmatic
   Urea [periplasm] ⇌ Urea [cytosol]

226. Uridine diffusion extracellular to periplasm
   Uridine [extracellular space] ⇌ Uridine [periplasm]

227. Uridine Transport in via Proton Symport Reversible, periplasmatic
   proton [periplasm] + Uridine [periplasm] ⇌ proton [cytosol] + Uridine [cytosol]

228. L-valine diffusion extracellular to periplasm
   L-valine [extracellular space] ⇌ L-valine [periplasm]

229. L-valine reversible transport via proton symport, periplasmatic
   proton [periplasm] + L-valine [periplasm] ⇌ proton [cytosol] + L-valine [cytosol]

230. Xanthine diffusion extracellular to periplasm
   Xanthine [extracellular space] ⇌ Xanthine [periplasm]

231. xanthine transport in via proton symport, periplasmatic
   proton [periplasm] + Xanthine [periplasm] → proton [cytosol] + Xanthine [cytosol]

232. Xylooligosaccharide, xylotetraose diffusion extracellular to periplasm
   Xylooligosaccharide, xylotetraose [extracellular space] ⇌ Xylooligosaccharide, xylotetraose [periplasm]

233. Xylotetraose transport via ABC system, periplasmatic
   ATP [cytosol] + Water [cytosol] + Xylooligosaccharide, xylotetraose [periplasm] → ADP [cytosol] + proton [cytosol] + hydrogenphosphate [cytosol] + Xylooligosaccharide, xylotetraose [cytosol]

234. aldehydo-D-xylose diffusion extracellular to periplasm
   aldehydo-D-xylose [extracellular space] ⇌ aldehydo-D-xylose [periplasm]

235. D-xylose transport via ABC system, periplasmatic
   ATP [cytosol] + Water [cytosol] + aldehydo-D-xylose [periplasm] → ADP [cytosol] + proton [cytosol] + hydrogenphosphate [cytosol] + aldehydo-D-xylose [cytosol]

236. D-Xylose Reversible Transport, periplasmatic
   aldehydo-D-xylose [periplasm] ⇌ aldehydo-D-xylose [cytosol]

Subsystem: Transport, periplasmatic